Enterobactin biosynthesis in Salipiger aestuarii

Class: Siderophore biosynthesis. Proteins placed by automatic annotation (unreviewed entries).

Member. Genes: ATI53_100719 (A0A327YGC1)
  apo-[peptidyl-carrier protein] + CoA = holo-[peptidyl-carrier protein] + adenosine 3',5'-bisphosphate + H(+) [RHEA:46228]
  apo-[aryl-carrier protein] + CoA = holo-[aryl-carrier protein] + adenosine 3',5'-bisphosphate + H(+) [RHEA:48404]
